Caffeine metabolism in Ustilago maydis (strain 521 / FGSC 9021)
Subsystem of Path2Models BMID000000141258, a genome-scale metabolic model of Ustilago maydis (strain 521 / FGSC 9021). It holds 6 reactions and 2 genes.
The model assigns no subsystems; reactions are grouped by the KEGG pathway of their KEGG reaction, so a group may be only a fragment of its pathway. Arrows are two-way because the pipeline did not curate directions.

reaction | equation | compartment | EC | gene rule | PMID
MNXR57964_i: 1-methylxanthine:oxygen oxidoreductase | hydrogen peroxide + 1-methyluric acid ⇌ 1-methyl-7H-xanthine + H2O + dioxygen | intracellular | 1.17.3.2 | UM03264_1 | -
MNXR60597_i: R07981 | 2 H2O + 1,3,7-trimethyluric acid + dioxygen ⇌ CO(2) + hydrogen peroxide + 3,6,8-Trimethylallantoin | intracellular | 1.7.3.3 | UM00672_1 | -
MNXR60596_i: 3,7-dimethylxanthine:oxygen oxidoreductase | H2O + dioxygen + theobromine ⇌ hydrogen peroxide + 3,7-dimethyluric acid | intracellular | 1.17.3.2 | UM03264_1 | -
MNXR17728_i: 7-methylxanthine:oxygen oxidoreductase | H2O + dioxygen + 7-methylxanthine ⇌ hydrogen peroxide + 7-methylurate | intracellular | 1.17.3.2 | UM03264_1 | -
MNXR60595_i: 1,7-dimethylxanthine:oxygen oxidoreductase | H2O + dioxygen + 1,7-dimethylxanthine ⇌ hydrogen peroxide + 1,7-dimethyluric acid | intracellular | 1.17.3.2 | UM03264_1 | -
MNXR60582_i: R07945 | 1,7-dimethylxanthine ⇌ 1,7-dimethyluric acid | intracellular | 1.14.14.1 | UM03264_1 | -

Genes: UM03264_1, UM00672_1